A KEGG organism pathway
Organism: Lonsdalea populi (Prokaryotes > Bacteria > Enterobacteria > Lonsdalea)
The steps and any description are KEGG's general ones. This genome's genes are matched to them by orthology.

## Reaction sequence 1
1. L-Aspartate => 4-Phospho-L-aspartate. ATP + L-Aspartate <=> ADP + 4-Phospho-L-aspartate (R00480, EC 2.7.2.4). Catalysed by aspartate kinase: lysC (I6N93_01705); bifunctional aspartokinase / homoserine dehydrogenase 1: thrA (I6N93_02080); bifunctional aspartokinase / homoserine dehydrogenase 2: I6N93_16130.
2. 4-Phospho-L-aspartate => L-Aspartate 4-semialdehyde. L-Aspartate 4-semialdehyde + Orthophosphate + NADP+ <=> 4-Phospho-L-aspartate + NADPH + H+ (R02291, EC 1.2.1.11). Catalysed by aspartate-semialdehyde dehydrogenase: asd (I6N93_01125).
3. L-Aspartate 4-semialdehyde <=> L-Homoserine. L-Homoserine + NAD+ <=> L-Aspartate 4-semialdehyde + NADH + H+ (R01773, EC 1.1.1.3). Catalysed by bifunctional aspartokinase / homoserine dehydrogenase 1: thrA; bifunctional aspartokinase / homoserine dehydrogenase 2: I6N93_16130. Alternatively: L-Homoserine + NADP+ <=> L-Aspartate 4-semialdehyde + NADPH + H+ (R01775, EC 1.1.1.3). Catalysed by bifunctional aspartokinase / homoserine dehydrogenase 1: thrA; bifunctional aspartokinase / homoserine dehydrogenase 2: I6N93_16130.
4. L-Homoserine => O-Phospho-L-homoserine. ATP + L-Homoserine <=> ADP + O-Phospho-L-homoserine (R01771, EC 2.7.1.39). Catalysed by homoserine kinase: thrB (I6N93_02085).
5. O-Phospho-L-homoserine => L-Threonine. O-Phospho-L-homoserine + H2O <=> L-Threonine + Orthophosphate (R01466, EC 4.2.3.1). Catalysed by threonine synthase: thrC (I6N93_02090).

## Reaction sequence 2
1. 3-Phospho-D-glycerate <=> 3-Phosphonooxypyruvate. 3-Phospho-D-glycerate + NAD+ <=> 3-Phosphonooxypyruvate + NADH + H+ (R01513, EC 1.1.1.95). Catalysed by D-3-phosphoglycerate dehydrogenase / 2-oxoglutarate reductase: serA (I6N93_02010).
2. 3-Phosphonooxypyruvate <=> O-Phospho-L-serine. O-Phospho-L-serine + 2-Oxoglutarate <=> 3-Phosphonooxypyruvate + L-Glutamate (R04173, EC 2.6.1.52). Catalysed by phosphoserine aminotransferase: I6N93_00095, serC (I6N93_09160).
3. O-Phospho-L-serine => L-Serine. O-Phospho-L-serine + H2O <=> L-Serine + Orthophosphate (R00582, EC 3.1.3.3). Catalysed by phosphoserine phosphatase: serB (I6N93_14815).

## Reaction sequence 3
1. Glycine + Lipoylprotein <=> [Protein]-S8-aminomethyldihydrolipoyllysine + CO2 (R03425, EC 1.4.4.2). Catalysed by glycine cleavage system P protein (glycine dehydrogenase): gcvP (I6N93_13805).
2. [Protein]-S8-aminomethyldihydrolipoyllysine + Tetrahydrofolate <=> Dihydrolipoylprotein + 5,10-Methylenetetrahydrofolate + Ammonia (R04125, EC 2.1.2.10). Catalysed by glycine cleavage system T protein (aminomethyltransferase): gcvT (I6N93_13815).
3. Dihydrolipoylprotein => Lipoylprotein. Dihydrolipoylprotein + NAD+ <=> Lipoylprotein + NADH + H+ (R03815, EC 1.8.1.4). Catalysed by dihydrolipoyl dehydrogenase: lpdA (I6N93_02555).
4. From the substrate of step 2: Glycine + Tetrahydrofolate => Ammonia + 5,10-Methylenetetrahydrofolate. Glycine + Tetrahydrofolate + NAD+ <=> 5,10-Methylenetetrahydrofolate + Ammonia + CO2 + NADH + H+ (R01221, EC 1.4.1.27). Catalysed by glycine cleavage system P protein (glycine dehydrogenase): gcvP; dihydrolipoyl dehydrogenase: lpdA; glycine cleavage system T protein (aminomethyltransferase): gcvT; glycine cleavage system H protein: gcvH (I6N93_13810).

## Further reactions
- L-Aspartate 4-semialdehyde => L-2,4-Diaminobutanoate. L-Glutamate + L-Aspartate 4-semialdehyde <=> 2-Oxoglutarate + L-2,4-Diaminobutanoate (R06977, EC 2.6.1.76). Catalysed by diaminobutyrate-2-oxoglutarate transaminase: I6N93_10235.
- Glycine <=> L-Serine. 5,10-Methylenetetrahydrofolate + Glycine + H2O <=> Tetrahydrofolate + L-Serine (R00945, EC 2.1.2.1). Catalysed by glycine hydroxymethyltransferase: I6N93_11900.
- L-Serine => Pyruvate. L-Serine <=> Pyruvate + Ammonia (R00220, EC 4.3.1.17, 4.3.1.19). Catalysed by L-serine dehydratase: I6N93_08395; threonine dehydratase: ilvA (I6N93_00840).
- Betaine aldehyde => Betaine. Betaine aldehyde + NAD+ + H2O <=> Betaine + NADH + 2 H+ (R02565, EC 1.2.1.8). Catalysed by betaine-aldehyde dehydrogenase: I6N93_07090.
- Betaine aldehyde => Betaine. Betaine aldehyde + NADP+ + H2O <=> Betaine + NADPH + 2 H+ (R02566, EC 1.2.1.8). Catalysed by betaine-aldehyde dehydrogenase: I6N93_07090.
- L-Allothreonine => L-2-Amino-3-oxobutanoic acid. L-Allothreonine + NADP+ <=> L-2-Amino-3-oxobutanoic acid + NADPH + H+ (R10851, EC 1.1.1.381). Catalysed by 3-hydroxy acid dehydrogenase / malonic semialdehyde reductase: ydfG (I6N93_07770).
- L-Threonine => 2-Oxobutanoate. L-Threonine <=> 2-Oxobutanoate + Ammonia (R00996, EC 4.3.1.19). Catalysed by threonine dehydratase: ilvA.
- L-Serine => Phosphatidylserine. CDP-diacylglycerol + L-Serine <=> CMP + Phosphatidylserine (R01800, EC 2.7.8.8). Catalysed by CDP-diacylglycerol---serine O-phosphatidyltransferase: pssA (I6N93_03190).
- L-Serine => L-Tryptophan. L-Serine + Indoleglycerol phosphate <=> L-Tryptophan + D-Glyceraldehyde 3-phosphate + H2O (R02722, EC 4.2.1.20). Catalysed by tryptophan synthase alpha chain: trpA (I6N93_08090); tryptophan synthase beta chain: trpB (I6N93_08085).
- D-Glycerate <=> Hydroxypyruvate. D-Glycerate + NAD+ <=> Hydroxypyruvate + NADH + H+ (R01388, EC 1.1.1.81). Catalysed by glyoxylate/hydroxypyruvate/2-ketogluconate reductase: ghrB (I6N93_00190).
- D-Glycerate <=> Hydroxypyruvate. D-Glycerate + NADP+ <=> Hydroxypyruvate + NADPH + H+ (R01392, EC 1.1.1.79, 1.1.1.81). Catalysed by glyoxylate/hydroxypyruvate/2-ketogluconate reductase: ghrB.
- D-Glycerate => 2-Phospho-D-glycerate. D-Glycerate + ATP <=> 2-Phospho-D-glycerate + ADP (R08572, EC 2.7.1.165). Catalysed by glycerate 2-kinase: I6N93_02700.
- 2-Phospho-D-glycerate <=> 3-Phospho-D-glycerate (R01518, EC 5.4.2.11). Catalysed by 2,3-bisphosphoglycerate-dependent phosphoglycerate mutase: gpmA (I6N93_05645), gpmA (I6N93_10065); 2,3-bisphosphoglycerate-dependent phosphoglycerate mutase: gpmB (I6N93_02050).

This pathway is Glycine, serine and threonine metabolism - Lonsdalea populi.
KEGG pathway lpop00260
Class: Metabolism > Amino acid metabolism

Serine is derived from 3-phospho-D-glycerate, an intermediate of glycolysis, and glycine is derived from serine. Threonine is an essential amino acid, which animals cannot synthesize. In bacteria and plants, threonine is derived from aspartate.

## Modules complete in this genome
- Serine biosynthesis, glycerate-3P => serine (M00020)
- Threonine biosynthesis, aspartate => homoserine => threonine (M00018)
- Glycine cleavage system (M00621)
